# Terpenoid backbone biosynthesis - Maricaulis maris
KEGG pathway mmr00900
Organism: Maricaulis maris (Prokaryotes > Bacteria > Alphaproteobacteria > Maricaulis)
Projected from a reference pathway through KEGG orthologs, so not all of it need apply to this organism.
Only part of this genome's gene assignments is listed here.
Class: Metabolism > Metabolism of terpenoids and polyketides

[C10-C20 isoprenoid biosynthesis, bacteria (module M00364, partly present)]
(1) Dimethylallyl diphosphate + Isopentenyl diphosphate => Geranyl diphosphate. Dimethylallyl diphosphate + Isopentenyl diphosphate <=> Diphosphate + Geranyl diphosphate (R01658, EC 2.5.1.1). Catalysed by farnesyl diphosphate synthase: Mmar10_0848.
(2) Geranyl diphosphate + Isopentenyl diphosphate => trans,trans-Farnesyl diphosphate. Geranyl diphosphate + Isopentenyl diphosphate <=> Diphosphate + trans,trans-Farnesyl diphosphate (R02003, EC 2.5.1.10). Catalysed by farnesyl diphosphate synthase: Mmar10_0848.
(3) trans,trans-Farnesyl diphosphate + Isopentenyl diphosphate => Geranylgeranyl diphosphate. Reaction R02061.

[Further reactions]
* Acetyl-CoA <=> Acetoacetyl-CoA. 2 Acetyl-CoA <=> CoA + Acetoacetyl-CoA (R00238, EC 2.3.1.9). Catalysed by acetyl-CoA C-acetyltransferase: Mmar10_0542, Mmar10_0697, Mmar10_2663, Mmar10_2665.
* trans-Anhydromevalonate 5-phosphate => Isopentenyl phosphate. trans-Anhydromevalonate 5-phosphate <=> Isopentenyl phosphate + CO2 (R12895, EC 4.1.1.126). Catalysed by flavin prenyltransferase: Mmar10_2570.
* 2-C-Methyl-D-erythritol 4-phosphate => 4-(Cytidine 5'-diphospho)-2-C-methyl-D-erythritol. 2-C-Methyl-D-erythritol 4-phosphate + CTP <=> 4-(Cytidine 5'-diphospho)-2-C-methyl-D-erythritol + Diphosphate (R05633, EC 2.7.7.60). Catalysed by 2-C-methyl-D-erythritol 4-phosphate cytidylyltransferase / 2-C-methyl-D-erythritol 2,4-cyclodiphosphate synthase: Mmar10_1439.
* 4-(Cytidine 5'-diphospho)-2-C-methyl-D-erythritol => 2-Phospho-4-(cytidine 5'-diphospho)-2-C-methyl-D-erythritol. 4-(Cytidine 5'-diphospho)-2-C-methyl-D-erythritol + ATP <=> 2-Phospho-4-(cytidine 5'-diphospho)-2-C-methyl-D-erythritol + ADP (R05634, EC 2.7.1.148). Catalysed by 4-diphosphocytidyl-2-C-methyl-D-erythritol kinase: Mmar10_2186.
* 2-Phospho-4-(cytidine 5'-diphospho)-2-C-methyl-D-erythritol => 2-C-Methyl-D-erythritol 2,4-cyclodiphosphate. 2-Phospho-4-(cytidine 5'-diphospho)-2-C-methyl-D-erythritol <=> 2-C-Methyl-D-erythritol 2,4-cyclodiphosphate + CMP (R05637, EC 4.6.1.12). Catalysed by 2-C-methyl-D-erythritol 4-phosphate cytidylyltransferase / 2-C-methyl-D-erythritol 2,4-cyclodiphosphate synthase: Mmar10_1439.
* trans,trans-Farnesyl diphosphate => all-trans-Octaprenyl diphosphate. trans,trans-Farnesyl diphosphate + 5 Isopentenyl diphosphate <=> all-trans-Octaprenyl diphosphate + 5 Diphosphate (R09248, EC 2.5.1.90). Catalysed by octaprenyl-diphosphate synthase: Mmar10_2184.
